One subsystem of Hypericibacter-adhaerens (paromita98/RECONSTRUCTION-OF-GENOME-SCALE-METABOLIC-MODEL), a genome-scale metabolic model of Hypericibacter adhaerens: 8 reactions and 10 genes.

1. Acetamide amidohydrolase, EC 3.5.1.4
   H2O + Acetamide → NH3 + Acetate  (cytosol)
   Genes: NZ_CP042582_1_1440955_1439597 or NZ_CP042582_1_3455511_3454102 or NZ_CP042582_1_3993601_3995004 or NZ_CP042582_1_3995027_3996433 or NZ_CP042582_1_4517963_4519366 or NZ_CP042582_1_4998539_4999924 or NZ_CP042582_1_768455_767067

2. 2-phenylacetamide amidohydrolase, EC 3.5.1.4
   H2O + H+ + 2-Phenylacetamide → NH3 + PACT  (cytosol)
   Genes: NZ_CP042582_1_1440955_1439597 or NZ_CP042582_1_3455511_3454102 or NZ_CP042582_1_3993601_3995004 or NZ_CP042582_1_3995027_3996433 or NZ_CP042582_1_4517963_4519366 or NZ_CP042582_1_4998539_4999924 or NZ_CP042582_1_768455_767067

3. Indole-3-acetamide amidohydrolase, EC 3.5.1.4
   H2O + Indole-3-acetamide → NH3 + Indoleacetate  (cytosol)
   Genes: NZ_CP042582_1_1440955_1439597 or NZ_CP042582_1_3455511_3454102 or NZ_CP042582_1_3993601_3995004 or NZ_CP042582_1_3995027_3996433 or NZ_CP042582_1_4517963_4519366 or NZ_CP042582_1_4998539_4999924 or NZ_CP042582_1_768455_767067

4. 4-Guanidinobutanamide amidohydrolase, EC 3.5.1.4
   H2O + 4-Guanidinobutanamide → NH3 + 4-Guanidinobutanoate  (cytosol)
   Genes: NZ_CP042582_1_1440955_1439597 or NZ_CP042582_1_3455511_3454102 or NZ_CP042582_1_3993601_3995004 or NZ_CP042582_1_3995027_3996433 or NZ_CP042582_1_4517963_4519366 or NZ_CP042582_1_4998539_4999924 or NZ_CP042582_1_768455_767067

5. 4-Guanidinobutanoate amidinohydrolase, EC 3.5.3.7
   H2O + 4-Guanidinobutanoate → Urea + GABA  (cytosol)
   Genes: NZ_CP042582_1_1936678_1935731 or NZ_CP042582_1_2244715_2245638 or NZ_CP042582_1_3989107_3988181

6. AMID5, EC 3.5.1.4
   H2O + Acrylamide → NH3 + Acrylate  (cytosol)
   Genes: NZ_CP042582_1_1440955_1439597 or NZ_CP042582_1_3455511_3454102 or NZ_CP042582_1_3993601_3995004 or NZ_CP042582_1_3995027_3996433 or NZ_CP042582_1_4517963_4519366 or NZ_CP042582_1_4998539_4999924 or NZ_CP042582_1_768455_767067

7. Acylamide aminohydrolase, EC 3.5.1.4
   H2O + Benzamide → NH3 + Benzoate  (cytosol)
   Genes: NZ_CP042582_1_1440955_1439597 or NZ_CP042582_1_3455511_3454102 or NZ_CP042582_1_3993601_3995004 or NZ_CP042582_1_3995027_3996433 or NZ_CP042582_1_4517963_4519366 or NZ_CP042582_1_4998539_4999924 or NZ_CP042582_1_768455_767067

8. Monocarboxylic acid amide amidohydrolase, EC 3.5.1.4
   H2O + Monocarboxylic acid amide → NH3 + Carboxylic acid  (cytosol)
   Genes: NZ_CP042582_1_1440955_1439597 or NZ_CP042582_1_3455511_3454102 or NZ_CP042582_1_3993601_3995004 or NZ_CP042582_1_3995027_3996433 or NZ_CP042582_1_4517963_4519366 or NZ_CP042582_1_4998539_4999924 or NZ_CP042582_1_768455_767067

Subsystem: L-arginine degradation X (arginine monooxygenase pathway)